RNA polymerase in Brevundimonas subvibrioides ATCC 15264

Genome GCF_000144605.1 (Alphaproteobacteria); 7 of 16 orthologous groups present.

- RpoA, DNA-directed RNA polymerase, alpha subunit/40 kD subunit (COG0202): BRESU_RS07550 (WP_013268945.1, 339 aa)
- RpoB, DNA-directed RNA polymerase, beta subunit/140 kD subunit (COG0085): BRESU_RS07870 (WP_013269008.1, 1371 aa)
- RpoC, DNA-directed RNA polymerase, beta' subunit/160 kD subunit (COG0086): BRESU_RS07875 (WP_013269009.1, 1397 aa)
- RpoD, DNA-directed RNA polymerase, sigma subunit (sigma70/sigma32) (COG0568): BRESU_RS05035 (WP_013268425.1, 652 aa), BRESU_RS06320 (WP_013268692.1, 295 aa)
- RpoE, DNA-directed RNA polymerase specialized sigma subunit, sigma24 family (COG1595): BRESU_RS00810 (WP_013267580.1, 265 aa), BRESU_RS00820 (WP_013267582.1, 205 aa), BRESU_RS04435 (WP_013268306.1, 186 aa), BRESU_RS05800 (WP_013268582.1, 184 aa), BRESU_RS08230 (WP_013269078.1, 184 aa), BRESU_RS11460 (WP_041762487.1, 188 aa), BRESU_RS12645 (WP_013269949.1, 192 aa), BRESU_RS12665 (WP_013269953.1, 177 aa), BRESU_RS13160 (WP_013270053.1, 185 aa)
- RpoN, DNA-directed RNA polymerase specialized sigma subunit, sigma54 homolog (COG1508): BRESU_RS03880 (WP_013268196.1, 500 aa)
- RpoZ, DNA-directed RNA polymerase, subunit K/omega (COG1758): BRESU_RS12485 (WP_013269918.1, 119 aa)
Not found in this genome: RpoE (COG3343), RpoEps (COG5503), RpoF (COG1460), FliA (COG1191), RPB5 (COG2012), RPB7 (COG1095), RPB9 (COG1594), RPB11 (COG1761), RPC10 (COG1996)
